KBase model GCF_000010585.1: Galactose metabolism
Organism: Macrococcoides caseolyticum JCSC5402
3 reactions and 5 genes.
The model file names no subsystems; reactions are grouped by the subsystem or pathway that their identifiers have in BiGG, VMH, KEGG or MetaCyc, so a group may be only a fragment of its pathway.

1. ATP:D-tagatose-6-phosphate 1-phosphotransferase (rxn02314_c0), EC 2.7.1.11, 2.7.1.144, 2.7.1.56
   ATP + D-Tagatose 6-phosphate ⇌ ADP + H+ + D-Tagatose 1,6-biphosphate  (cytosol)
   Genes: MCCL_RS02445 or MCCL_RS07550

2. UDPglucose 4-epimerase (rxn00214_c0), EC 5.1.3.2
   UDP-glucose ⇌ UDP-galactose  (cytosol)
   Genes: MCCL_RS03560

3. Raffinose fructohydrolase (rxn01737_c0), EC 3.2.1.26
   H2O + Melitose → D-Fructose + Melibiose  (cytosol)
   Genes: MCCL_RS09645 and MCCL_RS02030

Genes: MCCL_RS02445, MCCL_RS07550, MCCL_RS03560, MCCL_RS09645, MCCL_RS02030